Lipopolysaccharide biosynthesis - Dyadobacter fermentans
KEGG pathway dfe00540
Organism: Dyadobacter fermentans (Prokaryotes > Bacteria > Bacteroidota > Dyadobacter)
Derived from the reference map by orthology, which does not show that the pathway is active here.
Class: Metabolism > Glycan biosynthesis and metabolism

Lipopolysaccharide (LPS) is the major component of the outer membrane of Gram-negative bacteria consisting of three domains: a hydrophobic anchor called lipid A, a non-repeating core oligosaccharide (OS) and a repetitive glycan polymer called O-antigen or O-polysaccharide (O-PS). The enzymes for the biosynthesis of lipid A are well conserved among Gram-negative bacterial species. The core OS connecting lipid A with O-antigen is divided into inner and outer parts. Five core types, K-12 and R1-R4, are identified in Escherichia coli, with the common inner part composed of Kdo (ketodeoxyoctulosonic acid) and Hep (heptose) residues and the outer part made of various sugar residues. O-antigen is the most variable part used for serotyping of pathogenic Escherichia coli, where about 170 types are known. All three domains are involved in toxicity, pathogenicity, antimicrobial resistance and other activities.

KDO2-lipid A biosynthesis, Raetz pathway, LpxL-LpxM type (module M00060, partly present)
1. UDP-N-acetyl-alpha-D-glucosamine => UDP-3-O-(3-hydroxytetradecanoyl)-N-acetylglucosamine. (3R)-3-Hydroxytetradecanoyl-[acyl-carrier protein] + UDP-N-acetyl-alpha-D-glucosamine <=> Acyl-carrier protein + UDP-3-O-(3-hydroxytetradecanoyl)-N-acetylglucosamine (R04567, EC 2.3.1.129). Catalysed by UDP-N-acetylglucosamine acyltransferase: Dfer_3014.
2. UDP-3-O-(3-hydroxytetradecanoyl)-N-acetylglucosamine => UDP-3-O-(3-hydroxytetradecanoyl)-D-glucosamine. UDP-3-O-(3-hydroxytetradecanoyl)-N-acetylglucosamine + H2O <=> UDP-3-O-(3-hydroxytetradecanoyl)-D-glucosamine + Acetate (R04587, EC 3.5.1.108). Catalysed by UDP-3-O-[3-hydroxymyristoyl] N-acetylglucosamine deacetylase / 3-hydroxyacyl-[acyl-carrier-protein] dehydratase: Dfer_3015.
3. UDP-3-O-(3-hydroxytetradecanoyl)-D-glucosamine => UDP-2,3-bis(3-hydroxytetradecanoyl)glucosamine. UDP-3-O-(3-hydroxytetradecanoyl)-D-glucosamine + (3R)-3-Hydroxytetradecanoyl-[acyl-carrier protein] <=> UDP-2,3-bis(3-hydroxytetradecanoyl)glucosamine + Acyl-carrier protein (R04550, EC 2.3.1.191). Catalysed by UDP-3-O-[3-hydroxymyristoyl] glucosamine N-acyltransferase: Dfer_3016.
4. UDP-2,3-bis(3-hydroxytetradecanoyl)glucosamine => Lipid X. UDP-2,3-bis(3-hydroxytetradecanoyl)glucosamine + H2O <=> UMP + Lipid X (R04549, EC 3.6.1.54). Catalysed by UDP-2,3-diacylglucosamine hydrolase: Dfer_2991.
5. UDP-2,3-bis(3-hydroxytetradecanoyl)glucosamine + Lipid X => Lipid A disaccharide. UDP-2,3-bis(3-hydroxytetradecanoyl)glucosamine + Lipid X <=> UDP + Lipid A disaccharide (R04606, EC 2.4.1.182). Catalysed by lipid-A-disaccharide synthase: Dfer_2572.
6. Lipid A disaccharide => 2,3,2'3'-Tetrakis(3-hydroxytetradecanoyl)-D-glucosaminyl-1,6-beta-D-glucosamine 1,4'-bisphosphate. ATP + Lipid A disaccharide <=> ADP + 2,3,2'3'-Tetrakis(3-hydroxytetradecanoyl)-D-glucosaminyl-1,6-beta-D-glucosamine 1,4'-bisphosphate (R04657, EC 2.7.1.130). Catalysed by tetraacyldisaccharide 4'-kinase: Dfer_2371.
7. 2,3,2'3'-Tetrakis(3-hydroxytetradecanoyl)-D-glucosaminyl-1,6-beta-D-glucosamine 1,4'-bisphosphate => 3-Deoxy-D-manno-octulosonyl-lipid IV(A). 2,3,2'3'-Tetrakis(3-hydroxytetradecanoyl)-D-glucosaminyl-1,6-beta-D-glucosamine 1,4'-bisphosphate + CMP-3-deoxy-D-manno-octulosonate <=> 3-Deoxy-D-manno-octulosonyl-lipid IV(A) + CMP (R04658, EC 2.4.99.12). Catalysed by 3-deoxy-D-manno-octulosonic-acid transferase: Dfer_3200.
8. 3-Deoxy-D-manno-octulosonyl-lipid IV(A) => KDO2-lipid IVA. 3-Deoxy-D-manno-octulosonyl-lipid IV(A) + CMP-3-deoxy-D-manno-octulosonate <=> KDO2-lipid IVA + CMP (R05074, EC 2.4.99.13). Catalysed by 3-deoxy-D-manno-octulosonic-acid transferase: Dfer_3200.
9. KDO2-lipid IVA => Lauroyl-KDO2-lipid IV(A). Dodecanoyl-[acyl-carrier protein] + KDO2-lipid IVA <=> Lauroyl-KDO2-lipid IV(A) + Acyl-carrier protein (R05146, EC 2.3.1.241). Catalysed by Kdo2-lipid IVA lauroyltransferase/acyltransferase: Dfer_2621, Dfer_5158, Dfer_5665, Dfer_0861, Dfer_3019.
10. Lauroyl-KDO2-lipid IV(A) => KDO2-lipid A. Reaction R05075. No gene is listed for this step.

Further reactions
- D-Arabinose 5-phosphate => 3-Deoxy-D-manno-octulosonate 8-phosphate. 3-Deoxy-D-manno-octulosonate 8-phosphate + Orthophosphate <=> Phosphoenolpyruvate + D-Arabinose 5-phosphate + H2O (R03254, EC 2.5.1.55). Catalysed by 2-dehydro-3-deoxyphosphooctonate aldolase (KDO 8-P synthase): Dfer_3913.
- 3-Deoxy-D-manno-octulosonate 8-phosphate => 3-Deoxy-D-manno-octulosonate. 3-Deoxy-D-manno-octulosonate 8-phosphate + H2O <=> 3-Deoxy-D-manno-octulosonate + Orthophosphate (R03350, EC 3.1.3.45). Catalysed by 3-deoxy-D-manno-octulosonate 8-phosphate phosphatase (KDO 8-P phosphatase): Dfer_3503.
- 3-Deoxy-D-manno-octulosonate => CMP-3-deoxy-D-manno-octulosonate. CTP + 3-Deoxy-D-manno-octulosonate <=> Diphosphate + CMP-3-deoxy-D-manno-octulosonate (R03351, EC 2.7.7.38). Catalysed by 3-deoxy-manno-octulosonate cytidylyltransferase (CMP-KDO synthetase): Dfer_5048.
- Sedoheptulose 7-phosphate <=> D-glycero-beta-D-manno-Heptose 7-phosphate (R05645, EC 5.3.1.28). Catalysed by D-sedoheptulose 7-phosphate isomerase: Dfer_3872.
- D-glycero-beta-D-manno-Heptose 7-phosphate => D-glycero-beta-D-manno-Heptose 1,7-bisphosphate. ATP + D-glycero-beta-D-manno-Heptose 7-phosphate <=> ADP + D-glycero-beta-D-manno-Heptose 1,7-bisphosphate (R05646, EC 2.7.1.167). Catalysed by D-glycero-beta-D-manno-heptose-7-phosphate kinase: Dfer_4000.
- D-glycero-beta-D-manno-Heptose 1,7-bisphosphate => D-glycero-beta-D-manno-Heptose 1-phosphate. D-glycero-beta-D-manno-Heptose 1,7-bisphosphate + H2O <=> D-glycero-beta-D-manno-Heptose 1-phosphate + Orthophosphate (R05647, EC 3.1.3.82). Catalysed by D-glycero-D-manno-heptose 1,7-bisphosphate phosphatase: Dfer_3426, Dfer_5594.
- D-glycero-beta-D-manno-Heptose 1-phosphate => ADP-D-glycero-beta-D-manno-heptose. ATP + D-glycero-beta-D-manno-Heptose 1-phosphate <=> Diphosphate + ADP-D-glycero-beta-D-manno-heptose (R05644, EC 2.7.7.70). Catalysed by D-glycero-beta-D-manno-heptose 1-phosphate adenylyltransferase: Dfer_4553.
- ADP-D-glycero-beta-D-manno-heptose <=> ADP-L-glycero-beta-D-manno-heptose (R05176, EC 5.1.3.20). Catalysed by ADP-L-glycero-D-manno-heptose 6-epimerase: Dfer_2574.
- Sedoheptulose 7-phosphate <=> D-glycero-alpha-D-manno-Heptose 7-phosphate (R09769, EC 5.3.1.28). Catalysed by D-sedoheptulose 7-phosphate isomerase: Dfer_3872.
- D-glycero-alpha-D-manno-Heptose 1,7-bisphosphate => D-glycero-alpha-D-manno-Heptose 1-phosphate. D-glycero-alpha-D-manno-Heptose 1,7-bisphosphate + H2O <=> D-glycero-alpha-D-manno-Heptose 1-phosphate + Orthophosphate (R09771, EC 3.1.3.83). Catalysed by D-glycero-D-manno-heptose 1,7-bisphosphate phosphatase: Dfer_3426, Dfer_5594.
- Octadecanoyl-[acyl-carrier protein] + H. pylori KDO2-lipid IVA <=> Stearoyl-KDO2-lipid IVA + Acyl-carrier protein (R12193, EC 2.3.1.-). Catalysed by Kdo2-lipid IVA lauroyltransferase/acyltransferase: Dfer_2621, Dfer_5158, Dfer_5665, Dfer_0861, Dfer_3019.
- D-Arabinose 5-phosphate <=> D-Ribulose 5-phosphate (R01530, EC 5.3.1.13). Catalysed by arabinose-5-phosphate isomerase: Dfer_3603.
- 3-Deoxy-D-manno-octulosonyl-lipid IV(A) + CMP-3-deoxy-D-manno-octulosonate <=> Di[3-deoxy-D-manno-octulosonyl]-lipid IV(A) + CMP (R06285, EC 2.4.99.13). Catalysed by 3-deoxy-D-manno-octulosonic-acid transferase: Dfer_3200.
